MapMan bin: Solute transport > carrier-mediated transport > MFS superfamily > small solute transporter (BT1)
Species: Selaginella moellendorffii
Database: MapMan bin assignment (PLAZA 5.0)
Identifier: 24.2.2.5
Parent bin: Solute transport > carrier-mediated transport > MFS superfamily

Genes assigned to this bin (5):
SMO117G0132 SMO337G0062 SMO351G0282 SMO356G0281 SMO358G0697
